EMBL GEMs Desulfovibrio alcoholivorans DSM 5433: Transport
Organism: Desulfovibrio alcoholivorans DSM 5433
52 reactions and 61 genes.
The model file names no subsystems; reactions are grouped by the subsystem or pathway that their identifiers have in BiGG, VMH, KEGG or MetaCyc, so a group may be only a fragment of its pathway.

1. 2 Phosphoglycolate transport inout via proton symport
   H+ [extracellular space] + 2-Phosphoglycolate [extracellular space] ⇌ 2-Phosphoglycolate [cytosol] + H+ [cytosol]

2. 3  AMP transport inout via proton symport
   3'-AMP [extracellular space] + H+ [extracellular space] ⇌ H+ [cytosol] + 3'-AMP [cytosol]

3. 3  CMP transport in via proton symport
   3'-cmp [extracellular space] + H+ [extracellular space] ⇌ H+ [cytosol] + 3'-cmp [cytosol]

4. Guanosine 3  phsophate transport inout via proton symport
   3'-GMP [extracellular space] + H+ [extracellular space] ⇌ H+ [cytosol] + 3'-GMP [cytosol]

5. 3  UMP transport in via proton symport
   3'-UMP [extracellular space] + H+ [extracellular space] ⇌ H+ [cytosol] + 3'-UMP [cytosol]

6. 4 aminobenzoate extracellular to cytosol
   4-Aminobenzoate [extracellular space] ⇌ 4-Aminobenzoate [cytosol]

7. Adenosine transport in via proton symport
   Adenosine [extracellular space] + H+ [extracellular space] → Adenosine [cytosol] + H+ [cytosol]
   Genes: WP_029459799.1

8. L-alanine transport via ABC system
   ATP [cytosol] + H2O [cytosol] + L-Alanine [extracellular space] → ADP [cytosol] + L-Alanine [cytosol] + H+ [cytosol] + Phosphate [cytosol]
   Genes: WP_029459649.1 and WP_029459650.1 and WP_029459651.1 and WP_029459652.1 and WP_029459653.1

9. Beta Alanine transport in via proton symport
   Beta-Alanine [extracellular space] + H+ [extracellular space] → Beta-Alanine [cytosol] + H+ [cytosol]

10. Cadmium transport out via ABC system, EC 3.6.3.46
   ATP [cytosol] + Cadmium [cytosol] + H2O [cytosol] → ADP [cytosol] + H+ [cytosol] + Phosphate [cytosol] + Cadmium [extracellular space]
   Genes: WP_029460122.1

11. Citrate transport in via Ni complex
   Citrate [extracellular space] + H+ [extracellular space] + Nickel [extracellular space] → Citrate [cytosol] + H+ [cytosol] + Nickel [cytosol]

12. Cobalt (Co+2) transport via diffusion (extracellular to cytoplasm)
   Co2+ [cytosol] ⇌ Co2+ [extracellular space]
   Genes: WP_029459325.1

13. Copper export via ATPase, EC 3.6.3.4
   ATP [cytosol] + Cu2+ [cytosol] + H2O [cytosol] → ADP [cytosol] + H+ [cytosol] + Phosphate [cytosol] + Cu2+ [extracellular space]
   Genes: WP_029457465.1

14. Cytidine transport in via proton symport
   Cytidine [extracellular space] + H+ [extracellular space] → Cytidine [cytosol] + H+ [cytosol]
   Genes: WP_029459799.1

15. D-serine transport via proton symport
   H+ [extracellular space] + D-Serine [extracellular space] ⇌ H+ [cytosol] + D-Serine [cytosol]

16. Iron (II) transport via ABC system
   ATP [cytosol] + H2O [cytosol] + Fe2+ [extracellular space] → ADP [cytosol] + Fe2+ [cytosol] + H+ [cytosol] + Phosphate [cytosol]
   Genes: WP_029460922.1 or (WP_029458461.1 and WP_029459260.1)

17. Iron (III) transport via ABC system, EC 3.6.3.30
   ATP [cytosol] + H2O [cytosol] + Fe3+ [extracellular space] → ADP [cytosol] + Fe3+ [cytosol] + H+ [cytosol] + Phosphate [cytosol]
   Genes: (WP_029459659.1 and WP_043785863.1 and WP_084158800.1) or (WP_029460059.1 and WP_043785863.1 and WP_084158800.1) or (WP_029461051.1 and WP_043785863.1 and WP_084158800.1)

18. D-fructose transport via PEP:Pyr PTS
   Phosphoenolpyruvate [cytosol] + D-Fructose [extracellular space] → D-Fructose 1-phosphate [cytosol] + Pyruvate [cytosol]
   Genes: WP_029458183.1 or (WP_029458183.1 and WP_029460600.1 and WP_029460601.1)

19. Fumarate reversible transport via symport
   Fumarate [extracellular space] + H+ [extracellular space] ⇌ Fumarate [cytosol] + H+ [cytosol]
   Genes: WP_029457694.1

20. L-glutamine transport via ABC system, EC 3.6.3.21
   ATP [cytosol] + H2O [cytosol] + L-Glutamine [extracellular space] → ADP [cytosol] + L-Glutamine [cytosol] + H+ [cytosol] + Phosphate [cytosol]
   Genes: (WP_029458543.1 and WP_029459179.1 and WP_029459851.1) or (WP_029456928.1 and WP_029456929.1 and WP_029456930.1 and WP_029456931.1)

21. L-glutamate transport via ABC system, EC 3.6.3.21
   ATP [cytosol] + H2O [cytosol] + L-Glutamate [extracellular space] → ADP [cytosol] + L-Glutamate [cytosol] + H+ [cytosol] + Phosphate [cytosol]
   Genes: WP_029458541.1 and WP_029458543.1

22. Glycine betaine transport via ABC system
   ATP [cytosol] + H2O [cytosol] + Glycine betaine [extracellular space] → ADP [cytosol] + Glycine betaine [cytosol] + H+ [cytosol] + Phosphate [cytosol]
   Genes: WP_029459861.1 and WP_029459862.1 and WP_029459863.1

23. Glycine betaine transport via proton symport, reversible
   Glycine betaine [extracellular space] + H+ [extracellular space] ⇌ Glycine betaine [cytosol] + H+ [cytosol]

24. Glycerol transport via uniport (facilitated diffusion)
   Glycerol [extracellular space] → Glycerol [cytosol]
   Genes: WP_029459397.1

25. Indoleacetaldehyde transport  extracellular
   Indole 3 acetaldehyde [cytosol] ⇌ Indole 3 acetaldehyde [extracellular space]

26. L-isoleucine transport via ABC system
   ATP [cytosol] + H2O [cytosol] + L-Isoleucine [extracellular space] → ADP [cytosol] + H+ [cytosol] + L-Isoleucine [cytosol] + Phosphate [cytosol]
   Genes: WP_029459649.1 and WP_029459650.1 and WP_029459651.1 and WP_029459652.1 and WP_029459653.1

27. Potassium ABC transporter, EC 3.6.3.12
   ATP [cytosol] + H2O [cytosol] + Potassium [extracellular space] → ADP [cytosol] + H+ [cytosol] + Potassium [cytosol] + Phosphate [cytosol]
   Genes: WP_029460157.1 and WP_029460158.1 and WP_029460159.1

28. Potassium transport via uniport (facilitated diffusion)
   Potassium [extracellular space] → Potassium [cytosol]
   Genes: WP_052359974.1

29. L-leucine transport via ABC system
   ATP [cytosol] + H2O [cytosol] + L-Leucine [extracellular space] → ADP [cytosol] + H+ [cytosol] + L-Leucine [cytosol] + Phosphate [cytosol]
   Genes: WP_029459649.1 and WP_029459650.1 and WP_029459651.1 and WP_029459652.1 and WP_029459653.1

30. L lysine transport out via proton antiport reversible
   L-Lysine [cytosol] + H+ [extracellular space] → H+ [cytosol] + L-Lysine [extracellular space]
   Genes: WP_029456712.1 or WP_029459646.1

31. L malate reversible transport via proton symport
   H+ [extracellular space] + L-Malate [extracellular space] ⇌ H+ [cytosol] + L-Malate [cytosol]
   Genes: WP_029457694.1

32. MALTHPabc
   ATP [cytosol] + H2O [cytosol] + Maltoheptaose [extracellular space] → ADP [cytosol] + H+ [cytosol] + Maltoheptaose [cytosol] + Phosphate [cytosol]

33. D-mannose transport via PEP:Pyr PTS
   Phosphoenolpyruvate [cytosol] + D-Mannose [extracellular space] → D-Mannose 6-phosphate [cytosol] + Pyruvate [cytosol]
   Genes: WP_029458183.1 and WP_029460600.1 and WP_029460601.1

34. Magnesium transport in/out via permease (no H+)
   Magnesium [extracellular space] → Magnesium [cytosol]
   Genes: WP_029457291.1 or WP_029459325.1

35. Manganese transport via ABC system, EC 3.6.3.35
   ATP [cytosol] + H2O [cytosol] + Mn2+ [extracellular space] → ADP [cytosol] + H+ [cytosol] + Mn2+ [cytosol] + Phosphate [cytosol]
   Genes: WP_029458881.1 and WP_029458882.1 and WP_029458883.1

36. Manganese transport in via proton symport
   H+ [extracellular space] + Mn2+ [extracellular space] → H+ [cytosol] + Mn2+ [cytosol]
   Genes: WP_029457292.1 or WP_029459935.1

37. Molybdate transport via ABC system, EC 3.6.3.29
   ATP [cytosol] + H2O [cytosol] + Molybdate [extracellular space] → ADP [cytosol] + H+ [cytosol] + Molybdate [cytosol] + Phosphate [cytosol]
   Genes: WP_029459757.1 or (WP_029458488.1 and WP_029458755.1 and WP_029458758.1 and WP_029458760.1) or (WP_029458488.1 and WP_029458758.1 and WP_029458759.1 and WP_029458760.1)

38. Ammonia ireversible transport (periplasm)
   H+ [periplasm] + Ammonium [periplasm] → H+ [cytosol] + Ammonium [cytosol]
   Genes: WP_029459704.1

39. Octadecanoate transport via proton symport
   H+ [periplasm] + Octadecanoate (n-C18:0) [periplasm] → H+ [cytosol] + Octadecanoate (n-C18:0) [cytosol]
   Genes: WP_029458500.1

40. Octadecenoate transport via proton symport
   H+ [periplasm] + Octadecenoate (n-C18:1) [periplasm] → H+ [cytosol] + Octadecenoate (n-C18:1) [cytosol]
   Genes: WP_029458500.1

41. Phosphate transport via ABC system, EC 3.6.3.27
   ATP [cytosol] + H2O [cytosol] + Phosphate [extracellular space] → ADP [cytosol] + H+ [cytosol] + 2 Phosphate [cytosol]
   Genes: WP_029460754.1 or (WP_029460350.1 and WP_029460351.1 and WP_029460352.1 and WP_029460754.1)

42. L-proline transport via ABC system
   ATP [cytosol] + H2O [cytosol] + L-Proline [extracellular space] → ADP [cytosol] + H+ [cytosol] + Phosphate [cytosol] + L-Proline [cytosol]
   Genes: WP_029459861.1 and WP_029459862.1 and WP_029459863.1

43. Sulfate transport in via proton symport
   H+ [extracellular space] + Sulfate [extracellular space] → H+ [cytosol] + Sulfate [cytosol]
   Genes: WP_029459617.1

44. Sulfur diffusion
   Sulfur [extracellular space] ⇌ Sulfur [cytosol]
   Genes: none (spontaneous)

45. Sulfate transport via ABC system, EC 3.6.3.25
   ATP [cytosol] + H2O [cytosol] + Sulfate [extracellular space] → ADP [cytosol] + H+ [cytosol] + Phosphate [cytosol] + Sulfate [cytosol]
   Genes: WP_084158843.1 or (WP_029458488.1 and WP_029458755.1 and WP_029458758.1 and WP_029458760.1) or (WP_029458488.1 and WP_029458758.1 and WP_029458759.1 and WP_029458760.1)

46. Tartrate/succinate antiporter
   Succinate [cytosol] + L-tartrate [extracellular space] ⇌ L-tartrate [cytosol] + Succinate [extracellular space]
   Genes: WP_029458057.1

47. Thymidine transport in via proton symport
   H+ [extracellular space] + Thymidine [extracellular space] → H+ [cytosol] + Thymidine [cytosol]
   Genes: WP_029459799.1

48. Thiosulfate transport via ABC system, EC 3.6.3.25
   ATP [cytosol] + H2O [cytosol] + Thiosulfate [extracellular space] → ADP [cytosol] + H+ [cytosol] + Phosphate [cytosol] + Thiosulfate [cytosol]
   Genes: WP_084158843.1 or (WP_029458488.1 and WP_029458755.1 and WP_029458758.1 and WP_029458760.1) or (WP_029458488.1 and WP_029458758.1 and WP_029458759.1 and WP_029458760.1)

49. Uracil transport in via proton symport
   H+ [extracellular space] + Uracil [extracellular space] → H+ [cytosol] + Uracil [cytosol]
   Genes: WP_029459623.1

50. Urate permease
   H+ [extracellular space] + Urate [extracellular space] ⇌ H+ [cytosol] + Urate [cytosol]

51. L-valine transport via ABC system
   ATP [cytosol] + H2O [cytosol] + L-Valine [extracellular space] → ADP [cytosol] + H+ [cytosol] + Phosphate [cytosol] + L-Valine [cytosol]
   Genes: WP_029459649.1 and WP_029459650.1 and WP_029459651.1 and WP_029459652.1 and WP_029459653.1

52. Zinc transport via ABC system, EC 3.6.3.5
   ATP [cytosol] + H2O [cytosol] + Zinc [extracellular space] → ADP [cytosol] + H+ [cytosol] + Phosphate [cytosol] + Zinc [cytosol]
   Genes: WP_029458881.1 and WP_029458882.1 and WP_029458883.1

Genes: WP_029459799.1, WP_029459649.1, WP_029459650.1, WP_029459651.1, WP_029459652.1, WP_029459653.1, WP_029460122.1, WP_029459325.1, WP_029457465.1, WP_029460922.1, WP_029458461.1, WP_029459260.1, WP_029459659.1, WP_043785863.1, WP_084158800.1, WP_029460059.1, WP_029461051.1, WP_029458183.1, WP_029460600.1, WP_029460601.1, WP_029457694.1, WP_029458543.1, WP_029459179.1, WP_029459851.1, WP_029456928.1, WP_029456929.1, WP_029456930.1, WP_029456931.1, WP_029458541.1, WP_029459861.1, WP_029459862.1, WP_029459863.1, WP_029459397.1, WP_029460157.1, WP_029460158.1, WP_029460159.1, WP_052359974.1, WP_029456712.1, WP_029459646.1, WP_029457291.1, WP_029458881.1, WP_029458882.1, WP_029458883.1, WP_029457292.1, WP_029459935.1, WP_029459757.1, WP_029458488.1, WP_029458755.1, WP_029458758.1, WP_029458760.1, WP_029458759.1, WP_029459704.1, WP_029458500.1, WP_029460754.1, WP_029460350.1, WP_029460351.1, WP_029460352.1, WP_029459617.1, WP_084158843.1, WP_029458057.1, WP_029459623.1